Dimethylallyl diphosphate biosynthesis in Deinococcus hopiensis KR-140

Class: Isoprenoid biosynthesis. Proteins placed by automatic annotation (unreviewed entries).

Sub-pathway: dimethylallyl diphosphate from (2E)-4-hydroxy-3-methylbutenyl diphosphate
Step 1 of 1: 4-hydroxy-3-methylbut-2-enyl diphosphate reductase (EC 1.17.7.4). Genes: ispH (SAMN00790413_01767, A0A1W1VHT3)
  isopentenyl diphosphate + 2 oxidized [2Fe-2S]-[ferredoxin] + H2O = (2E)-4-hydroxy-3-methylbut-2-enyl diphosphate + 2 reduced [2Fe-2S]-[ferredoxin] + 2 H(+) [RHEA:24488]
  dimethylallyl diphosphate + 2 oxidized [2Fe-2S]-[ferredoxin] + H2O = (2E)-4-hydroxy-3-methylbut-2-enyl diphosphate + 2 reduced [2Fe-2S]-[ferredoxin] + 2 H(+) [RHEA:24825]
